Pentose and glucuronate interconversions in Corynebacterium ammoniagenes DSM 20306
Subsystem of AGORA2 Corynebacterium ammoniagenes DSM 20306, a genome-scale metabolic model of Corynebacterium ammoniagenes DSM 20306, version 2.01. It holds 8 reactions and 11 genes.

1. 2,5-dioxopentanoate:NADP+ 5-oxidoreductase, EC 1.2.1.3, 1.2.1.26
   2,5-Dioxopentanoate + H2O + NADP+ <-> 2-Oxoglutarate + 2 H+ + NADPH  (cytosol)
   Genes: g.2775.peg.1244

2. L-arabinitol:NADP oxidoreductase, EC 1.1.1.21
   L-arabinitol + NADP+ <-> L-arabinose + H+ + NADPH  (cytosol)
   Genes: g.2775.peg.2406 or g.2775.peg.492 or g.2775.peg.1297

3. L-arabinose isomerase, EC 5.3.1.4
   L-arabinose <-> L-Ribulose  (cytosol)
   Genes: g.2775.peg.512

4. 2-dehydro-3-deoxygluconokinase, EC 2.7.1.178, 2.7.1.45
   2-Dehydro-3-deoxy-D-gluconate + ATP -> 2-Dehydro-3-deoxy-D-gluconate 6-phosphate + ADP + H+  (cytosol)
   Genes: 649754.3.peg.2272

5. D ribose aldose ketose isomerase
   D-ribose <-> D-ribulose  (cytosol)
   Genes: g.2775.peg.661

6. L-ribulose-5-phosphate 3-epimerase, EC 5.1.3.22, 5.-.-.-
   L-Ribulose 5-phosphate <-> L-Xylulose 5-phosphate  (cytosol)
   Genes: 649754.3.446_38.peg

7. UDPglucoseNAD+ oxidoreductase, EC 1.1.1.22
   H2O + 2 NAD+ + UDPglucose <-> 3 H+ + 2 NADH + UDP-D-glucuronate  (cytosol)
   Genes: g.2775.peg.1431 or g.2775.peg.910

8. xylose isomerase, EC 5.3.1.5
   aldehydo-D-xylose <-> D-xylulose  (cytosol)
   Genes: g.2775.peg.2168